# Cell cycle organisation > DNA replication > endoreduplication

Organism: Vanilla planifolia
Source: MapMan bin assignment (PLAZA 5.0)

Cell cycle organisation > DNA replication > endoreduplication > somatic DNA topoisomerase VI complex (2):
HPP92_003602, HPP92_020536

Identifier: 13.2.6
Parent bin: Cell cycle organisation > DNA replication
Child terms with annotated genes: Cell cycle organisation > DNA replication > endoreduplication > somatic DNA topoisomerase VI complex (2)
